A KEGG organism pathway
Organism: Duncaniella dubosii (Prokaryotes > Bacteria > Bacteroidota > Duncaniella)
Derived from the reference map by orthology, which does not show that the pathway is active here.

## Reaction sequence 1 (genes listed for only part of it)
1. Sulfur-carrier protein => Adenylyl-[sulfur-carrier protein]. Reaction R07459. No gene is listed for this step.
2. Adenylyl-[sulfur-carrier protein] => Thiocarboxy-[sulfur-carrier protein]. Reaction R07461. No gene is listed for this step.
3. New starting compound: L-Tyrosine => Iminoglycine. L-Tyrosine + S-Adenosyl-L-methionine + Reduced acceptor <=> Iminoglycine + 4-Cresol + 5'-Deoxyadenosine + L-Methionine + Acceptor (R10246, EC 4.1.99.19). Catalysed by 2-iminoacetate synthase: thiH (E7747_10555).
4. 1-Deoxy-D-xylulose 5-phosphate + Iminoglycine + Thiocarboxy-[sulfur-carrier protein] => 2-[(2R,5Z)-2-Carboxy-4-methylthiazol-5(2H)-ylidene]ethyl phosphate. 1-Deoxy-D-xylulose 5-phosphate + Iminoglycine + Thiocarboxy-[sulfur-carrier protein] <=> 2-[(2R,5Z)-2-Carboxy-4-methylthiazol-5(2H)-ylidene]ethyl phosphate + Sulfur-carrier protein + 2 H2O (R10247, EC 2.8.1.10). Catalysed by thiazole synthase: E7747_10565.
5. 2-[(2R,5Z)-2-Carboxy-4-methylthiazol-5(2H)-ylidene]ethyl phosphate => 2-(2-Carboxy-4-methylthiazol-5-yl)ethyl phosphate. Reaction R09977. No gene is listed for this step.
6. New starting compound: Aminoimidazole ribotide => 4-Amino-2-methyl-5-(phosphooxymethyl)pyrimidine. Aminoimidazole ribotide + S-Adenosyl-L-methionine <=> 4-Amino-2-methyl-5-(phosphooxymethyl)pyrimidine + 5'-Deoxyadenosine + L-Methionine + Formate + CO (R03472, EC 4.1.99.17). Catalysed by phosphomethylpyrimidine synthase: thiC (E7747_10560).
7. 4-Amino-2-methyl-5-(phosphooxymethyl)pyrimidine => 4-Amino-5-hydroxymethyl-2-methylpyrimidine diphosphate. ATP + 4-Amino-2-methyl-5-(phosphooxymethyl)pyrimidine <=> ADP + 4-Amino-5-hydroxymethyl-2-methylpyrimidine diphosphate (R04509, EC 2.7.4.7). Catalysed by hydroxymethylpyrimidine/phosphomethylpyrimidine kinase: thiD (E7747_10585).
8. 4-Amino-5-hydroxymethyl-2-methylpyrimidine diphosphate + 2-(2-Carboxy-4-methylthiazol-5-yl)ethyl phosphate => Thiamin monophosphate. 4-Amino-5-hydroxymethyl-2-methylpyrimidine diphosphate + 2-(2-Carboxy-4-methylthiazol-5-yl)ethyl phosphate <=> Thiamin monophosphate + Diphosphate + CO2 (R10712, EC 2.5.1.3). Catalysed by thiamine-phosphate pyrophosphorylase: E7747_10570, E7747_10575.
9. Thiamin monophosphate => Thiamin diphosphate. ATP + Thiamin monophosphate <=> ADP + Thiamin diphosphate (R00617, EC 2.7.4.16). Catalysed by thiamine-monophosphate kinase: thiL (E7747_08280).

## Reaction sequence 2 (genes listed for only part of it)
1. 5-(2-Hydroxyethyl)-4-methylthiazole => 4-Methyl-5-(2-phosphooxyethyl)thiazole. Reaction R04448. No gene is listed for this step.
2. New starting compound: 4-Amino-5-hydroxymethyl-2-methylpyrimidine => 4-Amino-2-methyl-5-(phosphooxymethyl)pyrimidine. ATP + 4-Amino-5-hydroxymethyl-2-methylpyrimidine <=> ADP + 4-Amino-2-methyl-5-(phosphooxymethyl)pyrimidine (R03471, EC 2.7.1.49). Catalysed by hydroxymethylpyrimidine/phosphomethylpyrimidine kinase: thiD.
3. 4-Amino-2-methyl-5-(phosphooxymethyl)pyrimidine => 4-Amino-5-hydroxymethyl-2-methylpyrimidine diphosphate. Reaction R04509 (thiD), as in step 7 of reaction sequence 1.
4. 4-Amino-5-hydroxymethyl-2-methylpyrimidine diphosphate + 4-Methyl-5-(2-phosphooxyethyl)thiazole => Thiamin monophosphate. 4-Amino-5-hydroxymethyl-2-methylpyrimidine diphosphate + 4-Methyl-5-(2-phosphooxyethyl)thiazole <=> Diphosphate + Thiamin monophosphate (R03223, EC 2.5.1.3). Catalysed by thiamine-phosphate pyrophosphorylase: E7747_10570, E7747_10575.

## Further reactions
  Thiamin monophosphate => Thiamine. Thiamin monophosphate + H2O <=> Thiamine + Orthophosphate (R02135, EC 3.1.3.1, 3.1.3.100). Catalysed by alkaline phosphatase: E7747_05400; ribosome biogenesis GTPase / thiamine phosphate phosphatase: rsgA (E7747_14285).
  Thiamin diphosphate => Thiamin monophosphate. Thiamin diphosphate + H2O <=> Thiamin monophosphate + Orthophosphate (R00615, EC 3.6.1.-). Catalysed by ribosome biogenesis GTPase / thiamine phosphate phosphatase: rsgA.
  Thiamin diphosphate => Thiamin triphosphate. Thiamin diphosphate + ADP <=> Thiamin triphosphate + AMP (R11319, EC 2.7.4.3). Catalysed by adenylate kinase: E7747_05985.
  D-Glyceraldehyde 3-phosphate + Pyruvate => 1-Deoxy-D-xylulose 5-phosphate. Pyruvate + D-Glyceraldehyde 3-phosphate <=> 1-Deoxy-D-xylulose 5-phosphate + CO2 (R05636, EC 2.2.1.7). Catalysed by 1-deoxy-D-xylulose-5-phosphate synthase: dxs (E7747_01920).

The pathway described above: Thiamine metabolism - Duncaniella dubosii
KEGG pathway ddb00730
Class: Metabolism > Metabolism of cofactors and vitamins
